A KEGG organism pathway
Organism: Nannospalax galili (Upper Galilee mountains blind mole rat) (Eukaryotes > Animals > Mammals > Rodents)
Projected from a reference pathway through KEGG orthologs, so not all of it need apply to this organism.

## Genes
- Cftr (103737361): cystic fibrosis transmembrane conductance regulator [K05031; EC 5.6.1.6]
- Abcc8 (103734450): ATP-binding cassette subfamily C (CFTR/MRP) member 8 [K05032]
- Abcc9 (103748818): ATP binding cassette subfamily C member 9 [K05033]
- Abca1 (103748921): ATP binding cassette subfamily A member 1 [K05641]
- Abca2 (103741180): ATP-binding cassette, subfamily A (ABC1), member 2 [K05642]
- Abca4 (103729492): ATP-binding cassette, subfamily A (ABC1), member 4 [K05644]
- Abca7 (103737347): ATP-binding cassette, subfamily A (ABC1), member 7 [K05645]
- Abca12 (103727690): ATP-binding cassette, subfamily A (ABC1), member 12 [K05646]
- Abca13 (103747000): ATP binding cassette, subfamily A (ABC1), member 13 [K05647]
- Abca5 (103742217): ATP-binding cassette, subfamily A (ABC1), member 5 [K05648]
- Abca6 (103742216): ATP-binding cassette, subfamily A (ABC1), member 6 [K05649]
- 103742225: ATP-binding cassette, subfamily A (ABC1), member 8 [K05650]
- Abca9 (103742226): ATP-binding cassette, subfamily A (ABC1), member 9 [K05651]
- Tap1 (103748644): transporter 1, ATP binding cassette subfamily B member [K05653; EC 7.4.2.14]
- Tap2 (103748319): transporter 2, ATP binding cassette subfamily B member [K05654; EC 7.4.2.14]
- Abcb8 (103745305): ATP-binding cassette, subfamily B (MDR/TAP), member 8 [K05655]
- Abcb9 (103739042): ATP binding cassette subfamily B member 9 [K05656]
- Abcb10 (103744116): ATP-binding cassette, subfamily B (MDR/TAP), member 10 [K05657]
- 103725176: multidrug resistance protein 2 [K05658; EC 7.6.2.2]
- Abcb1 (103725178): ATP binding cassette subfamily B member 1 [K05658; EC 7.6.2.2]
- Abcb4 (103725175): ATP binding cassette subfamily B member 4 [K05659; EC 7.6.2.2]
- Abcb5 (103740844): ATP-binding cassette, subfamily B (MDR/TAP), member 5 [K05660]
- Abcb6 (103727744): ATP-binding cassette, subfamily B (MDR/TAP), member 6 [K05661]
- Abcb7 (103737844): ATP-binding cassette, subfamily B (MDR/TAP), member 7 [K05662]
- Abcb11 (103737989): ATP binding cassette subfamily B member 11 [K05664]
- Abcc1 (103731543): ATP binding cassette subfamily C member 1 [K05665; EC 7.6.2.3]
- Abcc2 (103733168): ATP-binding cassette, subfamily C (CFTR/MRP), member 2 [K05666]
- Abcc3 (103738396): ATP-binding cassette, subfamily C (CFTR/MRP), member 3 [K05667]
- Abcc5 (103732642): ATP-binding cassette, subfamily C (CFTR/MRP), member 5 [K05668]
- Abcc6 (103731542): ATP-binding cassette, subfamily C (CFTR/MRP), member 6 [K05669]
- Abcc12 (103725301): ATP-binding cassette, subfamily C (CFTR/MRP), member 12 [K05672]
- 103736833: ATP-binding cassette, subfamily C (CFTR/MRP), member 4 [K05673]
- Abcc10 (103730788): ATP-binding cassette, subfamily C (CFTR/MRP), member 10 [K05674]
- Abcd1 (103731197): ATP binding cassette subfamily D member 1 [K05675; EC 7.6.2.4]
- Abcd2 (103731295): ATP binding cassette subfamily D member 2 [K05676; EC 7.6.2.4]
- Abcd3 (103734632): ATP binding cassette subfamily D member 3 [K05677; EC 7.6.2.4]
- Abcd4 (103747364): ATP binding cassette subfamily D member 4 [K05678; EC 7.6.2.8]
- Abcg1 (103729328): ATP-binding cassette, subfamily G (WHITE), member 1 [K05679]
- Abcg4 (103727892): ATP-binding cassette, subfamily G (WHITE), member 4 [K05680]
- 103731712: ATP-binding cassette sub-family G member 2-like [K05681]
- Abcg2 (103743377): ATP-binding cassette sub-family G member 2 [K05681]
- Abcg5 (103725770): ATP binding cassette subfamily G member 5 [K05683]
- Abcg8 (103725768): ATP binding cassette subfamily G member 8 [K05684]
- Defb1 (103745283): beta-defensin 1 [K23125]

The pathway described above: ABC transporters - Nannospalax galili (Upper Galilee mountains blind mole rat)
KEGG pathway ngi02010
Class: Environmental Information Processing > Membrane transport

The ATP-binding cassette (ABC) transporters form one of the largest known protein families, and are widespread in bacteria, archaea, and eukaryotes. They couple ATP hydrolysis to active transport of a wide variety of substrates such as ions, sugars, lipids, sterols, peptides, proteins, and drugs. The structure of a prokaryotic ABC transporter usually consists of three components; typically two integral membrane proteins each having six transmembrane segments, two peripheral proteins that bind and hydrolyze ATP, and a periplasmic (or lipoprotein) substrate-binding protein. Many of the genes for the three components form operons as in fact observed in many bacterial and archaeal genomes. On the other hand, in a typical eukaryotic ABC transporter, the membrane spanning protein and the ATP-binding protein are fused, forming a multi-domain protein with the membrane-spanning domain (MSD) and the nucleotide-binding domain (NBD).
